Clusters of the STRING functional association network
Organism: Providencia stuartii

Iron-sulfur cluster assembly, and TerB-like: iscX, fdx, hscA, hscB, iscA, nifU, iscS, iscR, erpA, nfuA, cyaY, djlA
Iron-sulfur cluster assembly: iscX, fdx, hscA, hscB, nifU, iscS, cyaY
Structural constituent of ribosome: fusA, rpsG, rpsL, rpsJ, rpsS, rpsC, rpsQ, rpsN, APG52074.1, rpsK, rpsD, APG52206.1, rplM, rpsI
Iron-sulfur cluster assembly complex, and Cysteine desulfurase, SufS: sufB, sufC, sufD, sufS, sufE
Oxidoreductase FAD-binding domain, and MOSC domain: hmp_1, hcr, hcp, nsrR, ycbX_1
Mixed, incl. Small ribosomal subunit, and K Homology domain, type 2: rpsJ, rpsS, rpsC, APG52074.1, rpsK, rpsD
Mixed, incl. Porphyrin and chlorophyll metabolism, and Terpenoid backbone biosynthesis: grxD, ispE, hemA, ltaE, APG50013.1, ydfG, bioD1_1, hemB, xseA, ubiG, pad1, gltX, hemF, ispG, ubiF_2, ubiH, hemH, hemL, ispF, ispD, cysG, bolA, xseB, ispA, dxs, ispH, idi, hemG, ubiD, tatC, tatB, tatA, ubiB, APG51414.1, ubiE, rmuC, yabI, ubiA, ubiC, hemE, hemN_2, bioH, kbl, tdh, APG52120.1, hemC, ispB, dxr, ubiF, bioA, bioB, bioF, bioC, bioD1_2
Mixed, incl. Porphyrin and chlorophyll metabolism, and Terpenoid backbone biosynthesis: grxD, ispE, hemA, hemB, xseA, ubiG, pad1, gltX, hemF, ispG, ubiF_2, ubiH, hemH, hemL, ispF, ispD, cysG, bolA, xseB, ispA, dxs, ispH, idi, hemG, ubiD, tatC, tatB, tatA, ubiB, APG51414.1, ubiE, rmuC, yabI, ubiA, ubiC, hemE, hemN_2, APG52120.1, hemC, ispB, dxr, ubiF
Heme biosynthetic process, and Terpenoid backbone biosynthesis: ispE, hemA, hemB, xseA, gltX, hemF, ispG, hemH, hemL, ispF, ispD, cysG, xseB, ispA, dxs, ispH, idi, hemG, hemE, hemN_2, APG52120.1, hemC, ispB, dxr
Heme biosynthetic process: hemA, hemB, gltX, hemF, hemH, hemL, cysG, hemG, hemE, hemN_2, APG52120.1, hemC
Porphyrin biosynthesis: hemB, hemL, cysG, APG52120.1, hemC
Heme biosynthetic process: hemF, hemH, hemG, hemE, hemN_2
Terpenoid backbone biosynthesis: ispE, xseA, ispG, ispF, ispD, xseB, ispA, dxs, ispH, idi, ispB, dxr
Isopentenyl diphosphate metabolic process: ispE, ispG, ispF, ispD, ispH
Polyprenyl synthetase, and Exodeoxyribonuclease VII complex: xseA, xseB, ispA, idi, ispB
Ubiquinone metabolic process, and TAT protein transport complex: grxD, ubiG, pad1, ubiF_2, ubiH, bolA, ubiD, tatC, tatB, tatA, ubiB, APG51414.1, ubiE, rmuC, yabI, ubiA, ubiC, ubiF
Ubiquinone and other terpenoid-quinone biosynthesis: grxD, ubiG, pad1, ubiF_2, ubiH, bolA, ubiD, ubiE, ubiA, ubiC, ubiF
Ubiquinone biosynthesis complex: ubiG, ubiF_2, ubiH, ubiE, ubiF
TAT protein transport complex, and SCP2 sterol-binding domain: tatC, tatB, tatA, ubiB, APG51414.1
Biotin biosynthesis, and Beta-eliminating lyase: ltaE, ydfG, bioD1_1, bioH, kbl, tdh, bioA, bioB, bioF, bioC, bioD1_2
Biotin biosynthesis: bioD1_1, bioA, bioB, bioF, bioD1_2
Mixed, incl. Thioredoxin-like superfamily, and Glutathione metabolism: dcmA_2, cycA, sodB, gloA, gstB_2, tpx, gstB_1, ahpC, ahpF, frmR, frmA, APG49929.1, sodC1, gcvR, bcp, pepB, fieF, dcmA_1, cueR_2-2, copA, cueO, gshA, pepD, gshB, gloB, tsaA, ggt, mta, gstB_4, gor, azr, glpE, glpG, sodA, yibN, zntR_1, trxA_2, APG52244.1, hmrR, nrdH_2, actP_1, APG52249.1, merR1, pepA_2, trxA_1, APG52320.1, zntA, ftsP, APG52766.1, dsbD, bdbD, trxC, dps, gstB_3, trxB, APG53008.1, pepN
Mixed, incl. Thioredoxin domain, and MerR-type HTH domain: cycA, sodB, tpx, ahpC, ahpF, sodC1, gcvR, bcp, fieF, cueR_2-2, copA, cueO, tsaA, mta, azr, glpE, glpG, sodA, yibN, zntR_1, trxA_2, APG52244.1, hmrR, nrdH_2, actP_1, APG52249.1, merR1, trxA_1, APG52320.1, zntA, ftsP, APG52766.1, dsbD, bdbD, trxC, dps, trxB
Thioredoxin domain, and Superoxide metabolic process: sodB, tpx, ahpC, ahpF, gcvR, bcp, tsaA, glpE, glpG, sodA, yibN, trxA_2, trxA_1, APG52766.1, dsbD, bdbD, trxC, dps, trxB
Antioxidant activity, and Rhodanese-like domain: sodB, tpx, ahpC, ahpF, tsaA, glpE, glpG, sodA, yibN, trxA_2, trxA_1, dps, trxB
Peroxiredoxin, C-terminal, and Pyridine nucleotide-disulphide oxidoreductase, class-II, active site: ahpC, ahpF, tsaA, trxA_2, dps, trxB
Rhodanese-like domain, and Thioredoxin-like domain: sodB, glpE, glpG, yibN, trxA_1
Small ribosomal subunit, and Elongation factor G C-terminus: fusA, rpsG, rpsL, rplM, rpsI
Mixed, incl. MerR-type HTH domain, and Heavy-metal-associated domain: cycA, sodC1, fieF, cueR_2-2, copA, cueO, mta, azr, zntR_1, APG52244.1, hmrR, nrdH_2, actP_1, APG52249.1, merR1, APG52320.1, zntA, ftsP
Mixed, incl. Heavy-metal-associated domain, and Multicopper oxidase: cycA, sodC1, fieF, cueR_2-2, copA, cueO, azr, APG52244.1, nrdH_2, actP_1, zntA, ftsP
Heavy-metal-associated domain, and Copper: sodC1, copA, APG52244.1, nrdH_2, actP_1
MerR-type HTH domain, and YdgH-like superfamily: mta, zntR_1, hmrR, APG52249.1, merR1, APG52320.1
Glutathione metabolism, and Ketone catabolic process: dcmA_2, gloA, gstB_2, gstB_1, frmR, frmA, APG49929.1, pepB, dcmA_1, gshA, pepD, gshB, gloB, ggt, gstB_4, gor, pepA_2, gstB_3, APG53008.1, pepN
Glutathione metabolism: dcmA_2, gstB_2, gstB_1, pepB, dcmA_1, gshA, pepD, gshB, ggt, gstB_4, gor, pepA_2, gstB_3, pepN
Glutathione S-transferase, N-terminal: dcmA_2, gstB_2, gstB_1, dcmA_1, gstB_4, gstB_3
Glutathione biosynthesis, and Cytosol aminopeptidase family, catalytic domain: pepB, gshA, pepD, gshB, pepA_2, pepN
Ketone catabolic process, and Serine esterase: gloA, frmR, frmA, APG49929.1, gloB, APG53008.1
Sulfur metabolism, and Cysteine and methionine metabolism: APG49782.1, APG49783.1, dapC, APG49785.1, tfdA, APG49787.1, ahcY_1, cysB, msrC, pepT_1, ssuA, ssuD, ssuB, ssuC, ssuE, APG50540.1, metQ_2, APG50542.1, APG50543.1, metN_2, metI_1, cysK, cysM, cysA_1, cysW_2, cysW_1, cysP, metK, cysS, mtnN, cysC, cysN, cysD, cysH, cysI, cysJ, mdeA_1, luxS, csgD, metF_2, metE, mdeA_2, metH, metA, mccA, cysE_3, sbp_1, metB, metF_2-2, cysQ, ahcY_2, metQ, metN_2-2, sseA
Sulfur metabolism, and Cysteine and methionine metabolism: tfdA, ahcY_1, cysB, msrC, pepT_1, ssuA, ssuD, ssuB, ssuC, ssuE, APG50540.1, metQ_2, APG50542.1, APG50543.1, metN_2, metI_1, cysK, cysM, cysA_1, cysW_2, cysW_1, cysP, metK, cysS, mtnN, cysC, cysN, cysD, cysH, cysI, cysJ, mdeA_1, luxS, csgD, metF_2, metE, mdeA_2, metH, metA, mccA, cysE_3, sbp_1, metB, metF_2-2, cysQ, ahcY_2, metQ, metN_2-2, sseA
Sulfur metabolism: tfdA, cysB, pepT_1, ssuA, ssuD, ssuB, ssuC, ssuE, cysK, cysM, cysA_1, cysW_2, cysW_1, cysP, cysS, cysC, cysN, cysD, cysH, cysI, cysJ, csgD, cysE_3, sbp_1, cysQ, sseA
